One carbon pool by folate - Streptomyces coeruleorubidus
KEGG pathway scoe00670
Organism: Streptomyces coeruleorubidus (Prokaryotes > Bacteria > Actinomycetota > Streptomyces)
Derived from the reference map by orthology, which does not show that the pathway is active here.
Class: Metabolism > Metabolism of cofactors and vitamins

## Methionine degradation (module M00035, complete in this genome)
(1) L-Methionine => S-Adenosyl-L-methionine. Orthophosphate + Diphosphate + S-Adenosyl-L-methionine <=> ATP + L-Methionine + H2O (R00177, EC 2.5.1.6). Catalysed by S-adenosylmethionine synthetase: CP976_08320.
(2) S-Adenosyl-L-methionine => S-Adenosyl-L-homocysteine. S-Adenosyl-L-methionine + DNA cytosine <=> S-Adenosyl-L-homocysteine + 5-Methylcytosine in DNA (R04858, EC 2.1.1.37). Catalysed by DNA (cytosine-5)-methyltransferase 1: CP976_07400, CP976_29290.
(3) S-Adenosyl-L-homocysteine => L-Homocysteine. S-Adenosyl-L-homocysteine + H2O <=> Adenosine + L-Homocysteine (R00192, EC 3.13.2.1). Catalysed by adenosylhomocysteinase: CP976_02460, CP976_17600.
(4) L-Serine + L-Homocysteine => L-Cystathionine. L-Serine + L-Homocysteine <=> L-Cystathionine + H2O (R01290, EC 4.2.1.22). Catalysed by cystathionine beta-synthase: CP976_18005.

## Betaine biosynthesis, choline => betaine (module M00555, complete in this genome)
(1) Choline => Betaine aldehyde. Choline + Acceptor <=> Betaine aldehyde + Reduced acceptor (R01025, EC 1.1.99.1). Catalysed by choline dehydrogenase: betA (CP976_02380).
(2) Betaine aldehyde => Betaine. Betaine aldehyde + NAD+ + H2O <=> Betaine + NADH + 2 H+ (R02565, EC 1.2.1.8). Catalysed by betaine-aldehyde dehydrogenase: CP976_02370, CP976_26765, CP976_31150, CP976_31190, CP976_33330. Alternatively: Betaine aldehyde + NADP+ + H2O <=> Betaine + NADPH + 2 H+ (R02566, EC 1.2.1.8). Catalysed by betaine-aldehyde dehydrogenase: CP976_02370, CP976_26765, CP976_31150, CP976_31190, CP976_33330.

## C1-unit interconversion, prokaryotes (module M00140, partly present)
(1) Tetrahydrofolate <=> 5,10-Methylenetetrahydrofolate. 5,10-Methylenetetrahydrofolate + Glycine + H2O <=> Tetrahydrofolate + L-Serine (R00945, EC 2.1.2.1). Catalysed by glycine hydroxymethyltransferase: CP976_02320, CP976_26860, CP976_29480, CP976_30165.
(2) 5,10-Methylenetetrahydrofolate <=> 5,10-Methenyltetrahydrofolate. 5,10-Methylenetetrahydrofolate + NADP+ <=> 5,10-Methenyltetrahydrofolate + NADPH (R01220, EC 1.5.1.5). Catalysed by methylenetetrahydrofolate dehydrogenase (NADP+) / methenyltetrahydrofolate cyclohydrolase: CP976_02345, CP976_26745, CP976_39385.
(3) 5,10-Methenyltetrahydrofolate <=> 10-Formyltetrahydrofolate. 5,10-Methenyltetrahydrofolate + H2O <=> 10-Formyltetrahydrofolate + H+ (R01655, EC 3.5.4.9). Catalysed by methylenetetrahydrofolate dehydrogenase (NADP+) / methenyltetrahydrofolate cyclohydrolase: CP976_02345, CP976_26745, CP976_39385.
(4) 10-Formyltetrahydrofolate <=> Tetrahydrofolate. Reaction R00943. No gene is listed for this step.

## Further reactions
L-Cystathionine => L-Cysteine. L-Cystathionine + H2O <=> L-Cysteine + Ammonia + 2-Oxobutanoate (R01001, EC 4.4.1.1). Catalysed by cystathionine gamma-lyase: CP976_21810.
Tetrahydrofolate + N,N-Dimethylglycine => 5,10-Methylenetetrahydrofolate + Sarcosine. N,N-Dimethylglycine + Tetrahydrofolate + Oxygen <=> Sarcosine + 5,10-Methylenetetrahydrofolate + Hydrogen peroxide (R01564, EC 1.5.3.10). Catalysed by dimethylglycine oxidase: CP976_02350.
5-Methyltetrahydrofolate <=> Tetrahydrofolate. 5-Methyltetrahydrofolate + L-Homocysteine <=> Tetrahydrofolate + L-Methionine (R00946, EC 2.1.1.13). Catalysed by 5-methyltetrahydrofolate--homocysteine methyltransferase: metH (CP976_09370).
Tetrahydrofolate <=> 5,10-Methylenetetrahydrofolate. [Protein]-S8-aminomethyldihydrolipoyllysine + Tetrahydrofolate <=> Dihydrolipoylprotein + 5,10-Methylenetetrahydrofolate + Ammonia (R04125, EC 2.1.2.10). Catalysed by glycine cleavage system T protein (aminomethyltransferase): gcvT (CP976_30175).
5,10-Methylenetetrahydrofolate <=> Tetrahydrofolate. 5,10-Methylenetetrahydrofolate + dUMP + NADPH + H+ <=> Tetrahydrofolate + dTMP + NADP+ (R06613, EC 2.1.1.148). Catalysed by thymidylate synthase (FAD): CP976_31515.
5,10-Methylenetetrahydrofolate => 5-Methyltetrahydrofolate. 5-Methyltetrahydrofolate + NAD+ <=> 5,10-Methylenetetrahydrofolate + NADH + H+ (R07168, EC 1.5.1.54). Catalysed by methylenetetrahydrofolate reductase (NADH): CP976_02375, metF (CP976_12170).
5,10-Methenyltetrahydrofolate => Folinic acid. Folinic acid <=> 5,10-Methenyltetrahydrofolate + H2O (R02300, EC 2.1.2.10). Catalysed by glycine cleavage system T protein (aminomethyltransferase): gcvT.
Folinic acid => 5,10-Methenyltetrahydrofolate. ATP + Folinic acid + H+ <=> ADP + Orthophosphate + 5,10-Methenyltetrahydrofolate (R02301, EC 6.3.3.2). Catalysed by 5-formyltetrahydrofolate cyclo-ligase: CP976_18655.
5,10-Methenyltetrahydrofolate => Tetrahydrofolate. 5'-Phosphoribosylglycinamide + 5,10-Methenyltetrahydrofolate + H2O <=> 5'-Phosphoribosyl-N-formylglycinamide + Tetrahydrofolate (R04326, EC 2.1.2.2). Catalysed by phosphoribosylglycinamide formyltransferase 1: CP976_26690.
10-Formyltetrahydrofolate => Tetrahydrofolate. 10-Formyltetrahydrofolate + H2O <=> Formate + Tetrahydrofolate (R00944, EC 3.5.1.10). Catalysed by formyltetrahydrofolate deformylase: purU (CP976_02315), purU (CP976_19535).
10-Formyltetrahydrofolate <=> Tetrahydrofolate. 10-Formyltetrahydrofolate + 5'-Phosphoribosylglycinamide <=> Tetrahydrofolate + 5'-Phosphoribosyl-N-formylglycinamide (R04325, EC 2.1.2.2). Catalysed by phosphoribosylglycinamide formyltransferase 1: CP976_26690.
10-Formyltetrahydrofolate <=> Tetrahydrofolate. 10-Formyltetrahydrofolate + 1-(5'-Phosphoribosyl)-5-amino-4-imidazolecarboxamide <=> Tetrahydrofolate + 1-(5'-Phosphoribosyl)-5-formamido-4-imidazolecarboxamide (R04560, EC 2.1.2.3). Catalysed by phosphoribosylaminoimidazolecarboxamide formyltransferase / IMP cyclohydrolase: purH (CP976_26695).
L-Homocysteine => L-Methionine. S-Methyl-L-methionine + L-Homocysteine <=> 2 L-Methionine (R11063, EC 2.1.1.10). Catalysed by homocysteine S-methyltransferase: CP976_34100.

## Other genes on the map
gcvP (CP976_07820): glycine dehydrogenase (aminomethyl-transferring) [K00281; EC 1.4.4.2]
lpdA (CP976_12605): dihydrolipoyl dehydrogenase [K00382; EC 1.8.1.4]
gcvH (CP976_30170): glycine cleavage system protein GcvH [K02437]

## Modules complete in this genome
Methionine degradation (M00035)
Cysteine biosynthesis, homocysteine + serine => cysteine (M00338)
Betaine biosynthesis, choline => betaine (M00555)
Glycine cleavage system (M00621)
